Subunit: HRAS
Organism: Homo sapiens

Predicted complexes listed under this subunit:
1. HRAS, OTUD3 [hu.MAP3]
2. GNAT3, HRAS, OTUD3 [hu.MAP3]
3. GNAT3, HRAS, GNA13, OTUD3 [hu.MAP3]
4. GNAT3, HRAS, RAB5C, OTUD3 [hu.MAP3]
5. HRAS, RALGDS, RIN1 [CFinder, Compleat]
6. ABL1, NRAS, HRAS, KRAS, RIN1 [hu.MAP2]
7. ABL1, NRAS, HRAS, KRAS, RIN1, ABHD5 [hu.MAP2]
8. HRAS, EFR3A, RAET1L, ERICH5, ZDHHC23, CCNY, OCC1 [hu.MAP3]
9. NRAS, HRAS, NF1, ERBIN, RGL1, PLCE1 [Compleat, NetworkBlast]
10. GNAT3, HRAS, ANXA6, RAP2B, INPP5A, OTUD3, PPP1R16A [hu.MAP3]
11. VPS37C, HRAS, EFR3A, RAET1L, ERICH5, ZDHHC23, OCC1, VPS28 [hu.MAP3]
12. HRAS, SMR3B, EFR3A, RAET1L, ERICH5, ZDHHC23, CCNY, OCC1, UBTD2 [hu.MAP3]
13. HRAS, RRAS, NF1, SOS1, RALGDS, ERBIN, RIT2, RGL1 [Compleat, NetworkBlast]
14. PIK3CD, HRAS, PIK3R1, PPM1A, RRAS2, RAPGEF1, ERAS [Compleat, NetworkBlast]
15. HRAS, KRAS, FNTA, FNTB, PGGT1B, RRAS2, RALGDS, RAPGEF1, RASGRF1 [Compleat, NetworkBlast]
16. HRAS, RRAS, PLCG1, PIK3R1, RRAS2, SOS1, SOS2, RALGDS, RAPGEF1, PDSS2 [Compleat, NetworkBlast]
17. PIK3CD, HRAS, RRAS, PIK3R1, RRAS2, SOS1, RALGDS, RAPGEF1, RASGRF1, ERAS [Compleat, NetworkBlast]